AGORA2 Paludibacter propionicigenes WB4: Glycine, serine, alanine, and threonine metabolism
Organism: Paludibacter propionicigenes WB4
16 reactions and 17 genes.
Reactions are grouped by the subsystem they have in other AGORA2 strains.

1. aspartate kinase, irreversible
   L-aspartate + ATP -> 4-Phospho-L-aspartate + ADP  (cytoplasm)
   Genes: PALPR_RS01185 or PALPR_RS00845 or PALPR_RS14800

2. aspartate-semialdehyde dehydrogenase, EC 1.2.1.11
   L-Aspartate 4-semialdehyde + NADP+ + phosphate <-> 4-Phospho-L-aspartate + H+ + NADPH  (cytoplasm)
   Genes: PALPR_RS10505

3. homoserine dehydrogenase (NADH), EC 1.1.1.3
   L-homoserine + NAD+ <-> L-Aspartate 4-semialdehyde + H+ + NADH  (cytoplasm)
   Genes: PALPR_RS00845

4. homoserine dehydrogenase (NADPH), EC 1.1.1.3
   L-homoserine + NADP+ <-> L-Aspartate 4-semialdehyde + H+ + NADPH  (cytoplasm)
   Genes: PALPR_RS00845

5. 3-Phospho-D-glycerateNAD+ 2-oxidoreductase, EC 1.1.1.95
   3-Phospho-D-glycerate + NAD+ <-> 3-phosphonatooxypyruvate(3-) + H+ + NADH  (cytoplasm)
   Genes: PALPR_RS08700 or PALPR_RS07060

6. Phosphoserine Transaminase, EC 2.6.1.52
   3-phosphonatooxypyruvate(3-) + L-glutamate -> 2-Oxoglutarate + O-Phospho-L-serine  (cytoplasm)
   Genes: PALPR_RS08705

7. Phosphoserine Phosphatase (L-Serine), EC 3.1.3.3
   H2O + O-Phospho-L-serine -> phosphate + L-serine  (cytoplasm)
   Genes: PALPR_RS05995

8. Glycine Hydroxymethyltransferase, Reversible, EC 2.1.2.1
   L-serine + 5,6,7,8-Tetrahydrofolate <-> Glycine + H2O + 5,10-Methylenetetrahydrofolate  (cytoplasm)
   Genes: PALPR_RS02405

9. glycine-cleavage complex, EC 1.4.4.2
   Glycine + H+ + Lipoylprotein -> S-Aminomethyldihydrolipoylprotein + CO2  (cytoplasm)
   Genes: PALPR_RS00480

10. glycine cleavage complex, EC 2.1.2.10
   S-Aminomethyldihydrolipoylprotein + 5,6,7,8-Tetrahydrofolate -> Dihydrolipolprotein + 5,10-Methylenetetrahydrofolate + Ammonium  (cytoplasm)
   Genes: PALPR_RS03020 and PALPR_RS14220

11. glycine-cleavage complex, EC 1.8.1.4
   Dihydrolipolprotein + NAD+ -> H+ + Lipoylprotein + NADH  (cytoplasm)
   Genes: PALPR_RS11415 or (PALPR_RS14220 and PALPR_RS00480) or (PALPR_RS14220 and unknown genes

12. glycine C-acetyltransferase, EC 2.3.1.29
   Acetyl-CoA + Glycine <-> L-2-amino-3-oxobutanoic acid + CoA  (cytoplasm)
   Genes: PALPR_RS01495

13. Threonine Aldolase, EC 4.1.2.5
   L-threonine <-> Acetaldehyde + Glycine  (cytoplasm)
   Genes: PALPR_RS02895

14. Threonine Synthase, EC 4.2.3.1
   H2O + O-phosphonato-L-homoserine(2-) -> phosphate + L-threonine  (cytoplasm)
   Genes: PALPR_RS13705

15. L-threonine dehydrogenase, EC 1.1.1.103
   NAD+ + L-threonine -> L-2-amino-3-oxobutanoic acid + H+ + NADH  (cytoplasm)
   Genes: PALPR_RS01500

16. L-Threonine Deaminase, EC 4.3.1.19
   L-threonine -> 2-Oxobutanoate + Ammonium  (cytoplasm)

Genes: PALPR_RS10505, PALPR_RS01185, PALPR_RS00845, PALPR_RS14800, PALPR_RS00480, PALPR_RS03020, PALPR_RS14220, PALPR_RS11415, PALPR_RS02405, PALPR_RS01495, PALPR_RS08700, PALPR_RS07060, PALPR_RS08705, PALPR_RS05995, PALPR_RS02895, PALPR_RS01500, PALPR_RS13705